A KEGG organism pathway
Organism: Tabrizicola piscis (Prokaryotes > Bacteria > Alphaproteobacteria > Tabrizicola)
Derived from the reference map by orthology, which does not show that the pathway is active here.

## Genes
* EI545_15660: 5-formyltetrahydrofolate cyclo-ligase [K01934; EC 6.3.3.2]
* EI545_06910: aminotransferase class I/II-fold pyridoxal phosphate-dependent enzyme [K00600; EC 2.1.2.1]
* EI545_07175: serine hydroxymethyltransferase [K00600; EC 2.1.2.1]
* bmt (EI545_17025): betaine--homocysteine S-methyltransferase [K00548; EC 2.1.1.13]
* EI545_20180: methyltetrahydrofolate cobalamin methyltransferase [K00548; EC 2.1.1.13]

The pathway described above: Folate transport and metabolism - Tabrizicola piscis
KEGG pathway taw04981
Class: Organismal Systems > Digestive system
